Pathway: Starch and sucrose metabolism - Stutzerimonas chloritidismutans
KEGG pathway pchl00500
Organism: Stutzerimonas chloritidismutans (Prokaryotes > Bacteria > other Gammaproteobacteria > Stutzerimonas)
The steps and any description are KEGG's general ones. This genome's genes are matched to them by orthology.
Only part of this genome's gene assignments is listed here.
Class: Metabolism > Carbohydrate metabolism

Glycogen degradation, glycogen => glucose-6P (module M00855, complete in this genome):
1. Starch => D-Glucose 1-phosphate. Starch + Orthophosphate <=> Amylose + D-Glucose 1-phosphate (R02111, EC 2.4.1.1). Catalysed by glycogen phosphorylase: glgP (LLJ08_11635); 4-alpha-glucanotransferase: malQ (LLJ08_10495); pullulanase: pulA (LLJ08_05830).
2. D-Glucose 1-phosphate <=> D-Glucose 6-phosphate (R08639, EC 5.4.2.2). Catalysed by phosphoglucomutase: pgm (LLJ08_00190); phosphomannomutase / phosphoglucomutase: algC (LLJ08_18280).

Trehalose biosynthesis, D-glucose-1P => trehalose (module M00565, partly present):
1. D-Glucose 1-phosphate => ADP-glucose. Reaction R00948.
2. ADP-glucose => Amylose. ADP-glucose + Amylose <=> ADP + Amylose (R02421, EC 2.4.1.21). Catalysed by starch synthase: glgA (LLJ08_10505).
3. Amylose <=> Starch (R02110, EC 2.4.1.18). Catalysed by 1,4-alpha-glucan branching enzyme: glgB (LLJ08_10435).
4. Starch => Maltodextrin. Starch + n H2O <=> (n+1) Maltodextrin (R11261, EC 3.2.1.68). Catalysed by isoamylase: glgX (LLJ08_10480).
5. Maltodextrin <=> 1-alpha-D-[(1->4)-alpha-D-Glucosyl](n-1)-alpha-D-glucopyranoside. Reaction R01824.
6. 1-alpha-D-[(1->4)-alpha-D-Glucosyl](n-1)-alpha-D-glucopyranoside => alpha,alpha-Trehalose. 1-alpha-D-[(1->4)-alpha-D-Glucosyl](n-1)-alpha-D-glucopyranoside + H2O <=> alpha,alpha-Trehalose + Maltodextrin (R11256, EC 3.2.1.141). Catalysed by maltooligosyltrehalose trehalohydrolase: treZ (LLJ08_10500).

Further reactions:
- D-Glucose 1-phosphate => UDP-glucose. UTP + D-Glucose 1-phosphate <=> Diphosphate + UDP-glucose (R00289, EC 2.7.7.9). Catalysed by UTP--glucose-1-phosphate uridylyltransferase: galU (LLJ08_10625).
- D-Glucose => D-Glucose 6-phosphate. ATP + D-Glucose <=> ADP + D-Glucose 6-phosphate (R00299, EC 2.7.1.2). Catalysed by glucokinase: LLJ08_07250, LLJ08_08435.
- alpha,alpha-Trehalose => D-Glucose. alpha,alpha-Trehalose + H2O <=> 2 D-Glucose (R00010, EC 3.2.1.28). Catalysed by alpha,alpha-trehalase: treF (LLJ08_01825).
- D-Glucose 6-phosphate <=> D-Fructose 6-phosphate (R00771, EC 5.3.1.9). Catalysed by glucose-6-phosphate isomerase: pgi (LLJ08_04090).
- UDP-glucose + D-Glucose 6-phosphate => alpha,alpha'-Trehalose 6-phosphate. UDP-glucose + alpha-D-Glucose 6-phosphate <=> UDP + alpha,alpha'-Trehalose 6-phosphate (R02737, EC 2.4.1.15). Catalysed by trehalose 6-phosphate synthase: otsA (LLJ08_04410).
- alpha,alpha'-Trehalose 6-phosphate => alpha,alpha-Trehalose. alpha,alpha'-Trehalose 6-phosphate + H2O <=> alpha,alpha-Trehalose + Orthophosphate (R02778, EC 3.1.3.12). Catalysed by trehalose 6-phosphate phosphatase: otsB (LLJ08_04405).
- Cellobiose => D-Glucose. Cellobiose + H2O <=> 2 D-Glucose (R00306, EC 3.2.1.21). Catalysed by beta-glucosidase: bglX (LLJ08_07040).
- Cellulose => Cellodextrin. Cellulose + H2O <=> Cellulose + Cellodextrin (R11307, EC 3.2.1.4). Catalysed by endoglucanase: LLJ08_14205.
- Cellodextrin => Cellobiose + D-Glucose. Cellodextrin + (n-2) H2O <=> (n-2) D-Glucose + Cellobiose (R02887, EC 3.2.1.21). Catalysed by beta-glucosidase: bglX.
- Cellodextrin <=> Cellobiose (R11308, EC 3.2.1.4). Catalysed by endoglucanase: LLJ08_14205.
- Starch <=> Dextrin + Maltose (R02112, EC 3.2.1.1). Catalysed by alpha-amylase: LLJ08_03755; maltose alpha-D-glucosyltransferase / alpha-amylase: treS (LLJ08_10430).
- Maltose <=> alpha,alpha-Trehalose (R01557, EC 5.4.99.16). Catalysed by maltose alpha-D-glucosyltransferase / alpha-amylase: treS.
- Maltose => D-Glucose + Amylose. Amylose + n D-Glucose <=> n Maltose (R05196, EC 2.4.1.25). Catalysed by 4-alpha-glucanotransferase: malQ.
- Maltodextrin => Maltose. Maltodextrin + H2O <=> Maltose (R11262, EC 3.2.1.1). Catalysed by alpha-amylase: LLJ08_03755; maltose alpha-D-glucosyltransferase / alpha-amylase: treS.
- D-Fructose => D-Fructose 6-phosphate. ATP + D-Fructose <=> ADP + D-Fructose 6-phosphate (R00760, EC 2.7.1.4). Catalysed by fructokinase: LLJ08_10305.
- beta-D-Glucoside => D-Glucose. beta-D-Glucoside + H2O <=> D-Glucose + ROH (R03527, EC 3.2.1.21). Catalysed by beta-glucosidase: bglX.

Modules complete in this genome:
- Glycogen degradation, glycogen => glucose-6P (M00855)
